UMP biosynthesis via de novo pathway in Actinia tenebrosa

Class: Pyrimidine metabolism. Proteins placed by automatic annotation (unreviewed entries).

Sub-pathway: (S)-dihydroorotate from bicarbonate
Step 2 of 3: aspartate carbamoyltransferase (EC 2.1.3.2); carbamoyl-phosphate synthase (glutamine-hydrolyzing) (EC 6.3.5.5); dihydroorotase (EC 3.5.2.3); carbamoyl-phosphate synthase (ammonia) (EC 6.3.4.16); glutaminase (EC 3.5.1.2). Genes: LOC116308028 (A0A6P8J3R0)
  carbamoyl phosphate + L-aspartate = N-carbamoyl-L-aspartate + phosphate + H(+) [RHEA:20013]
  hydrogencarbonate + L-glutamine + 2 ATP + H2O = carbamoyl phosphate + L-glutamate + 2 ADP + phosphate + 2 H(+) [RHEA:18633]
  (S)-dihydroorotate + H2O = N-carbamoyl-L-aspartate + H(+) [RHEA:24296]
  hydrogencarbonate + NH4(+) + 2 ATP = carbamoyl phosphate + 2 ADP + phosphate + 2 H(+) [RHEA:18029]
  L-glutamine + H2O = L-glutamate + NH4(+) [RHEA:15889]

Sub-pathway: orotate from (S)-dihydroorotate (quinone route)
Step 1 of 1: dihydroorotate dehydrogenase (quinone) (EC 1.3.5.2). Genes: LOC116306358 (A0A6P8IYM0)
  (S)-dihydroorotate + a quinone = orotate + a quinol [RHEA:30187]

Sub-pathway: UMP from orotate
Step 2 of 2: orotidine-5'-phosphate decarboxylase (EC 4.1.1.23); orotate phosphoribosyltransferase (EC 2.4.2.10). Genes: LOC116291302 (A0A6P8HD47)
  orotidine 5'-phosphate + H(+) = UMP + CO2 [RHEA:11596]
  orotidine 5'-phosphate + diphosphate = orotate + 5-phospho-alpha-D-ribose 1-diphosphate [RHEA:10380]

Not placed at a step:
Member: dihydropyrimidine dehydrogenase (NADP(+)) (EC 1.3.1.2). Genes: LOC116293513 (A0A6P8HKB1)
  5,6-dihydrouracil + NADP(+) = uracil + NADPH + H(+) [RHEA:18093]
